EMBL GEMs Acidipropionibacterium thoenii DSM 20276: Carbohydrates and related molecules
Organism: Acidipropionibacterium thoenii DSM 20276
6 reactions and 3 genes.
The model file names no subsystems; reactions are grouped by the subsystem or pathway that their identifiers have in BiGG, VMH, KEGG or MetaCyc, so a group may be only a fragment of its pathway.

1. Arabinose reductase (ARABRr), EC 1.1.1.2, 1.1.1.21
   L-Arabinose + H+ + NADPH <-> NADP+ + L Arabinitol  (cytosol)
   Genes: WP_027586495.1 or WP_027587237.1

2. Gluconokinase (GNKr), EC 2.7.1.12
   ATP + D Gluconate -> 6-Phospho-D-gluconate + ADP + H+  (cytosol)

3. Inositol catabolic reactions  lumped (INSCR)
   ATP + 2-Inosose -> ADP + Dihydroxyacetone phosphate + 2 H+ + Malonate semialdehyde  (cytosol)

4. Methyl cis aconitase (MCA)
   2-Methylcitrate <-> Methylisocitrate  (cytosol)

5. B phosphoglucomutase (PGMT_B), EC 5.4.2.6
   Beta D glucose 6 phosphate <-> Beta D Glucose 1 phosphate  (cytosol)

6. Salicin 6 phosphate glucohydrolase (S6PG), EC 3.2.1.86
   H2O + Salicin 6-phosphate -> D-Glucose 6-phosphate + 2 Hydroxymethyl phenol  (cytosol)
   Genes: WP_027587224.1

Genes: WP_027586495.1, WP_027587237.1, WP_027587224.1